Organism: Ruegeria pomeroyi DSS-3
Source: RPOM246200Cyc 24.0 (computationally predicted pathway/genome database)

Steps:
1. H+ + glycine + succinyl-CoA => CO2 + coenzyme A + 5-aminolevulinate (EC 2.3.1.37)
   enzyme: 5-aminolevulinate synthase, encoded by SPO_RS20805
   enzyme: 5-aminolevulinic acid synthase, encoded by SPO_RS13170
2. 2 5-aminolevulinate => H+ + 2 H2O + porphobilinogen (EC 4.2.1.24)
   enzyme: porphobilinogen synthase, encoded by SPO_RS10530
3. H2O + 4 porphobilinogen => 4 ammonium + preuroporphyrinogen (EC 2.5.1.61)
   enzyme: hydroxymethylbilane synthase, encoded by SPO_RS18495
4. preuroporphyrinogen => uroporphyrinogen-III + H2O (EC 4.2.1.75)
   enzyme: uroporphyrinogen-III synthase, encoded by SPO_RS19555
5. uroporphyrinogen-III + 4 H+ => coproporphyrinogen III + 4 CO2 (EC 4.1.1.37)
   enzyme: uroporphyrinogen decarboxylase, encoded by SPO_RS18490
6. coproporphyrinogen III + dioxygen + 2 H+ => protoporphyrinogen IX + 2 CO2 + 2 H2O (EC 1.3.3.3)
   enzyme: coproporphyrinogen III oxidase, encoded by SPO_RS18515
7. protoporphyrinogen IX + 3 dioxygen => protoporphyrin IX + 3 hydrogen peroxide (EC 1.3.3.4)
   no enzyme is linked to this step in the database
8. protoporphyrin IX + Fe2+ => protoheme + 2 H+ (EC 4.99.1.1)
   enzyme: ferrochelatase, encoded by SPO_RS00370

Genes (8): SPO_RS20805, SPO_RS13170, SPO_RS10530, SPO_RS18495, SPO_RS19555, SPO_RS18490, SPO_RS18515, SPO_RS00370

This is the pathway superpathway of b heme biosynthesis from glycine

Identifier: PWY-5920
Pathway class: Heme b Biosynthesis
Sub-pathways: heme b biosynthesis I (aerobic); tetrapyrrole biosynthesis II (from glycine)
Linked pathways: glycine -> Glycine Biosynthesis
Evidence: computational
